Organism: Rattus norvegicus (translated from human by orthology)
Evidence: text mining, prediction, high-throughput screens or automatic expansion of pathway diagrams; not curated as such by hand

Text-mined or predicted regulation:
Transcription factors without a cited paper, each regulates transcription of [this gene product]: A0A8I5ZMQ8, Ets1, Gata2, Gata3, Hnf4a, Mitf, Tfap2c [PAZAR, DoRothEA confidence D]; Bach2, Zzz3 [ReMap, DoRothEA confidence D]; Foxa1 [HOCOMOCO, JASPAR, PAZAR, DoRothEA confidence C]

Target: Gmfb
Identifier: Q63228
Protein name: Glia maturation factor beta